1689270.3 (emmamglass/ProbioticsAndWomensHealth): Chlorocyclohexane and chlorobenzene degradation
Organism: Intestinimonas timonensis
7 reactions and 3 genes.
The model file names no subsystems; reactions are grouped by the subsystem or pathway that their identifiers have in BiGG, VMH, KEGG or MetaCyc, so a group may be only a fragment of its pathway.
Identifiers like lgl:AO203_08880 are KEGG genes, often of other species, which seem to stand in for this genome's matching genes.

- trans-4-Carboxymethylenebut-2-en-4-olide + H2O <=> Maleylacetate + H+ in the cytosol. 4-carboxymethylenebut-2-en-4-olide lactonohydrolase (EC 3.1.1.45), encoded by lgl:AO203_08880.
- 4-Carboxymethylenebut-2-en-4-olide + H2O <=> H+ + Maleylacetate in the cytosol. 4-Carboxymethylenebut-2-en-4-olide lactonohydrolase (EC 3.1.1.45), encoded by lgl:AO203_08880.
- 2,5-Dichloro-carboxymethylenebut-2-en-4-olide + H2O => 2,5-Dichloro-4-oxohex-2-enedioate + H+ in the cytosol. 4-carboxymethylenebut-2-en-4-olide lactonohydrolase (EC 3.1.1.45), encoded by lgl:AO203_08880.
- 2,3,5-Trichlorodienelactone + H2O => 2,3,5-Trichloromaleylacetate + H+ in the cytosol. 2,3,5-trichlorodienelactone lactonohydrolase (EC 3.1.1.45), encoded by lgl:AO203_08880.
- H2O + Chloroacetic acid <=> H+ + Cl- + Glycolate in the cytosol. Chloroacetic acid halidohydrolase (EC 3.8.1.2, 3.8.1.3), encoded by ibu:IB211_00256c.
- 3-Chloro-cis,cis-muconate + H+ <=> Protoanemonin + CO2 + Cl- in the cytosol. rxn03691 (EC 5.5.1.1), encoded by cmq:B840_09730.
- Protoanemonin + H2O <=> cis-Acetylacrylate + H+ in the cytosol. Protoanemonin lactonohydrolase (EC 3.1.1.45), encoded by lgl:AO203_08880.